One subsystem of AGORA2 Megamonas funiformis YIT 11815, a genome-scale metabolic model of Megamonas funiformis YIT 11815, version 2.01: 29 reactions and 18 genes.
Reactions are grouped by the subsystem they have in other AGORA2 strains.

1. 4-amino-4-deoxychorismate synthase, EC 2.6.1.85
   chorismate + L-glutamine → 4-amino-4-deoxychorismate + L-glutamate  (cytoplasm)
   Genes: 742816.3.1739_21.peg
   MetaNetX MNXR30623

2. 4-aminobenzoate synthase, EC 4.1.3.38
   4-amino-4-deoxychorismate → 4-Aminobenzoate + H+ + Pyruvate  (cytoplasm)
   Genes: 742816.3.peg.1739
   MetaNetX MNXR467

3. dihydropteroate synthase, EC 2.5.1.15
   2-Amino-4-hydroxy-6-hydroxymethyl-7,8-dihydropteridine + 4-Aminobenzoate → Dihydropteroate + H2O  (cytoplasm)
   Genes: g.27486.CDS.745
   MetaNetX MNXR1587

4. dihydrofolate synthase, EC 6.3.2.12
   ATP + Dihydropteroate + L-glutamate → ADP + 7,8-Dihydrofolate + H+ + phosphate  (cytoplasm)
   Genes: 742816.3.2224_11_19.peg
   MetaNetX MNXR32670

5. Dihydrofolate Reductase, EC 1.5.1.3
   7,8-Dihydrofolate + H+ + NADPH ⇌ NADP+ + 5,6,7,8-Tetrahydrofolate  (cytoplasm)
   Rhea 15012; KEGG R00939; MetaNetX MNXR97401

6. Folylpolyglutamate Synthetase, EC 6.3.2.17
   ATP + 4 L-glutamate + 5,6,7,8-Tetrahydrofolate → pentaglutamyl folate (THF) + ADP + 3 H2O + H+ + phosphate  (cytoplasm)
   Genes: 742816.3.peg.2224

7. TetrahydrofolateL-glutamate gamma-ligase (ADP-forming), EC 6.3.2.17
   ATP + L-glutamate + 5,6,7,8-Tetrahydrofolate → ADP + H+ + phosphate + Tetrahydrofolyl-[Glu](2)  (cytoplasm)
   Genes: 742816.3.2224_11_19.peg
   MetaNetX MNXR82872

8. Formate-Tetrahydrofolate Ligase, EC 6.3.2.17
   ATP + Formate + 5,6,7,8-Tetrahydrofolate → 10-Formyltetrahydrofolate + ADP + phosphate  (cytoplasm)
   Genes: g.27486.CDS.1165
   MetaNetX MNXR2319

9. Folylpolyglutamate Synthetase (10Fthf), EC 6.3.2.17
   10-Formyltetrahydrofolate + ATP + 4 L-glutamate → 10-formyltetrahydrofolate-[Glu](5) + ADP + 3 H2O + H+ + phosphate  (cytoplasm)
   Genes: g.27486.CDS.1996 and g.27486.CDS.1996
   MetaNetX MNXR81305

10. Methenyltetrahydrofolate Cyclohydrolase, EC 3.5.4.9
   H2O + 5,10-Methenyltetrahydrofolate ⇌ 10-Formyltetrahydrofolate + H+  (cytoplasm)
   Genes: g.27486.CDS.1165 or (g.27486.CDS.1245 and g.27486.CDS.1245)
   Rhea 23703; KEGG R01655; MetaNetX MNXR101748

11. Glutamate formiminotransferase (EC 2.1.2.5) @ Glutamate formyltransferase
   5-Formiminotetrahydrofolate + L-glutamate ⇌ N-Formimidoyl-L-glutamate + H+ + 5,6,7,8-Tetrahydrofolate  (cytoplasm)
   Genes: g.27486.CDS.403
   MetaNetX MNXR32839

12. Glycine Cleavage System, EC 2.1.2.10
   Glycine + NAD+ + 5,6,7,8-Tetrahydrofolate → CO2 + 5,10-Methylenetetrahydrofolate + NADH + Ammonium  (cytoplasm)
   Genes: g.27486.CDS.597
   MetaNetX MNXR83036

13. Methylenetetrahydrofolate Dehydrogenase (NADP), EC 1.5.1.5
   5,10-Methylenetetrahydrofolate + NADP+ ⇌ 5,10-Methenyltetrahydrofolate + NADPH  (cytoplasm)
   Genes: g.27486.CDS.1245 and g.27486.CDS.1245
   Rhea 22815; KEGG R01220; MetaNetX MNXR101749

14. aminomethyltransferase
   5-formyltetrahydrofolate(2-) + H+ ⇌ H2O + 5,10-Methenyltetrahydrofolate  (cytoplasm)
   Genes: g.27486.CDS.597
   MetaNetX MNXR2272

15. dihydropteroate synthase, EC 2.5.1.15
   4-Aminobenzoate + 6-hydroxymethyl-dihydropterin pyrophosphate → Dihydropteroate + Diphosphate  (cytoplasm)
   Genes: 742816.3.peg.788

16. dihydropteroate synthase, EC 2.5.1.15
   2-Amino-4-hydroxy-6-hydroxymethyl-7,8-dihydropteridine diphosphate + 4-Aminobenzoate → Dihydropteroate + Diphosphate  (cytoplasm)
   Genes: 742816.3.788.peg
   MetaNetX MNXR69004

17. alkaline phosphatase (Dihydroneopterin), EC 3.1.3.1
   7,8-dihydroneopterin 3-triphosphate(4-) + 3 H2O → Dihydroneopterin + 2 H+ + 3 phosphate  (cytoplasm)
   Genes: g.27486.CDS.863
   MetaNetX MNXR603

18. dihydroneopterin aldolase, EC 4.1.2.25
   Dihydroneopterin → 2-Amino-4-hydroxy-6-hydroxymethyl-7,8-dihydropteridine + glycolaldehyde  (cytoplasm)
   Genes: 742816.3.787_7.peg
   MetaNetX MNXR1567

19. 2-amino-4-hydroxy-6-hydroxymethyldihydropteridine diphosphokinase, EC 2.7.6.3
   2-Amino-4-hydroxy-6-hydroxymethyl-7,8-dihydropteridine + ATP → 2-Amino-4-hydroxy-6-hydroxymethyl-7,8-dihydropteridine diphosphate + AMP + H+  (cytoplasm)
   Genes: 742816.3.787_7.peg
   MetaNetX MNXR55638

20. dihydroneopterin aldolase, EC 4.1.2.25
   Dihydroneopterin → 6-hydroxymethyl dihydropterin + glycolaldehyde  (cytoplasm)
   Genes: 742816.3.peg.787

21. 6-hydroxymethyl-dihydropterin pyrophosphokinase, EC 2.7.6.3
   6-hydroxymethyl dihydropterin + ATP → 6-hydroxymethyl-dihydropterin pyrophosphate + AMP + H+  (cytoplasm)
   Genes: 742816.3.peg.787

22. Meso-diaminopimelate D-dehydrogenase, EC 1.4.1.16
   meso-2,6-Diaminoheptanedioate + H2O + NADP+ ⇌ H+ + L-2-Amino-6-oxopimelate + NADPH + Ammonium  (cytoplasm)
   Genes: 742816.3.2257.peg
   MetaNetX MNXR93769

23. Dihydroneopterin triphosphate pyrophosphatase, EC 3.6.1.-
   7,8-dihydroneopterin 3-triphosphate(4-) + H2O → Dihydroneopterin monophosphate + H+ + Diphosphate  (cytoplasm)
   MetaNetX MNXR1717

24. Dihydroneopterin monophosphate dephosphorylase, EC 3.6.1.-
   Dihydroneopterin monophosphate + H2O → Dihydroneopterin + phosphate  (cytoplasm)
   MetaNetX MNXR1716

25. 5-Formethyltetrahydrofolate Cyclo-Ligase, EC 6.3.3.2
   5-formyltetrahydrofolate(2-) + ATP → ADP + 5,10-Methenyltetrahydrofolate + phosphate  (cytoplasm)
   Genes: g.27486.CDS.2166
   Rhea 10491; KEGG R02301; MetaNetX MNXR99668

26. GTP 7, 8-8, 9-Dihydrolase, EC 3.5.4.16
   GTP + H2O → Formamidopyrimidine nucleoside triphosphate  (cytoplasm)
   Genes: g.27486.CDS.181
   MetaNetX MNXR2834

27. Formamidopyrimidine Nucleoside Triphosphate 7, 8-8, 9-Dihydrolase, EC 3.5.4.16
   Formamidopyrimidine nucleoside triphosphate + H2O → 2,5-Diaminopyrimidine nucleoside triphosphate + Formate + H+  (cytoplasm)
   Genes: g.27486.CDS.181
   MetaNetX MNXR85297

28. GTP 7, 8-8, 9-Dihydrolase, EC 3.5.4.16
   2,5-Diaminopyrimidine nucleoside triphosphate → 2,5-Diamino-6-(5-triphosphoryl-3,4-trihydroxy-2-oxopentyl)- amino-4-oxopyrimidine  (cytoplasm)
   Genes: g.27486.CDS.181
   MetaNetX MNXR74388

29. 2-Amino-4-Hydroxy-6- (Erythro-1, 2, 3-Trihydroxypropyl) Dihydropteridine Triphosphate 7, 8-8, 9-Dihydrolase, EC 3.5.4.16
   7,8-dihydroneopterin 3-triphosphate(4-) + H2O → 2,5-Diamino-6-(5-triphosphoryl-3,4-trihydroxy-2-oxopentyl)- amino-4-oxopyrimidine  (cytoplasm)
   Genes: g.27486.CDS.181
   MetaNetX MNXR74304

Subsystem: Folate metabolism